# RNA biosynthesis > DNA-dependent RNA polymerase (Pol) complexes > Pol I-V shared regulatory components > subunit 4

Organism: Eragrostis curvula
Source: MapMan bin assignment (PLAZA 5.0)

Genes assigned to this bin (2):
- EJB05_19836
- EJB05_25477

Identifier: 15.1.6.2
Parent bin: RNA biosynthesis > DNA-dependent RNA polymerase (Pol) complexes > Pol I-V shared regulatory components
